A KEGG organism pathway
Organism: Staphylococcus carnosus subsp. carnosus (Prokaryotes > Bacteria > Bacilli > Staphylococcus)
Projected from a reference pathway through KEGG orthologs, so not all of it need apply to this organism.

Reactions:
- di-trans,poly-cis-Undecaprenyl diphosphate => di-trans,poly-cis-Undecaprenyl phosphate. di-trans,poly-cis-Undecaprenyl diphosphate + H2O <=> di-trans,poly-cis-Undecaprenyl phosphate + Orthophosphate (R05627, EC 3.6.1.27). Catalysed by undecaprenyl-diphosphatase: bacA (SCA_0330); undecaprenyl-diphosphatase: SCA_1061.
- UDP-N-acetyl-D-glucosamine + di-trans,poly-cis-Undecaprenyl phosphate => beta-GlcNAc-P-undecaprenol. UDP-N-acetyl-D-glucosamine + di-trans,poly-cis-Undecaprenyl phosphate <=> UDP + beta-GlcNAc-P-undecaprenol (R12808). Catalysed by lipoteichoic acid polyisoprenyl-phosphate beta-N-acetylglucosaminyltransferase: SCA_2101.
- beta-GlcNAc-P-undecaprenol + Polyglycerolphosphate lipoteichoic acid => (DAG)1 (Glc)2 (GlcNAc)1 (Gro)2 (*)1 (P)2. n beta-GlcNAc-P-undecaprenol + Polyglycerolphosphate lipoteichoic acid <=> n di-trans,poly-cis-Undecaprenyl phosphate + G13185 (R12811). Catalysed by lipoteichoic acid glycosylation protein: SCA_0869.
- D-Alanine + (DAG)1 (Glc)2 (GlcNAc)1 (Gro)2 (*)1 (P)2 => (Ala)1 (DAG)1 (Glc)2 (GlcNAc)1 (Gro)2 (*)1 (P)2. ATP + D-Alanine + G13185 <=> AMP + Diphosphate + G13186 (R12812, EC 6.1.1.13). Catalysed by D-alanine--poly(phosphoribitol) ligase subunit 1: dltA (SCA_0534); membrane protein involved in D-alanine export: dltB (SCA_0535); D-alanine transfer protein: dltD (SCA_0537); D-alanine--poly(phosphoribitol) ligase subunit 2: dltC (SCA_0536).
- D-Alanine + (DAG)1 (Gal)2 (Glc)1 (Gro)2 (*)1 (P)2 => (Ala)1 (DAG)1 (Gal)2 (Glc)1 (Gro)2 (*)1 (P)2. ATP + D-Alanine + G13192 <=> AMP + Diphosphate + G13193 (R12904, EC 6.1.1.13). Catalysed by D-alanine--poly(phosphoribitol) ligase subunit 1: dltA; membrane protein involved in D-alanine export: dltB; D-alanine transfer protein: dltD; D-alanine--poly(phosphoribitol) ligase subunit 2: dltC.
- UDP-N-acetyl-D-glucosamine + di-trans,poly-cis-Undecaprenyl phosphate => N-Acetyl-alpha-D-glucosaminyl-diphospho-ditrans,octacis-undecaprenol. UDP-N-acetyl-D-glucosamine + di-trans,poly-cis-Undecaprenyl phosphate <=> N-Acetyl-alpha-D-glucosaminyl-diphospho-ditrans,octacis-undecaprenol + UMP (R12859, EC 2.7.8.33). Catalysed by UDP-GlcNAc:undecaprenyl-phosphate/decaprenyl-phosphate GlcNAc-1-phosphate transferase: llm (SCA_0395).
- N-Acetyl-alpha-D-glucosaminyl-diphospho-ditrans,octacis-undecaprenol + UDP-N-acetyl-D-mannosamine => N-Acetyl-beta-D-mannosaminyl-(1->4)-N-acetyl-alpha-D-glucosaminyl-diphospho-ditrans,octacis-undecaprenol. UDP-N-acetyl-D-mannosamine + N-Acetyl-alpha-D-glucosaminyl-diphospho-ditrans,octacis-undecaprenol <=> N-Acetyl-beta-D-mannosaminyl-(1->4)-N-acetyl-alpha-D-glucosaminyl-diphospho-ditrans,octacis-undecaprenol + UDP (R06129, EC 2.4.1.187). Catalysed by N-acetylglucosaminyldiphosphoundecaprenol N-acetyl-beta-D-mannosaminyltransferase: tagA (SCA_0281).
- N-Acetyl-beta-D-mannosaminyl-(1->4)-N-acetyl-alpha-D-glucosaminyl-diphospho-ditrans,octacis-undecaprenol + CDP-glycerol => 4-O-[(2R)-1-Glycerophospho]-N-acetyl-beta-D-mannosaminyl-(1->4)-N-acetyl-alpha-D-glucosaminyl-diphospho-ditrans,octacis-undecaprenol. CDP-glycerol + N-Acetyl-beta-D-mannosaminyl-(1->4)-N-acetyl-alpha-D-glucosaminyl-diphospho-ditrans,octacis-undecaprenol <=> CMP + 4-O-[(2R)-1-Glycerophospho]-N-acetyl-beta-D-mannosaminyl-(1->4)-N-acetyl-alpha-D-glucosaminyl-diphospho-ditrans,octacis-undecaprenol (R12860, EC 2.7.8.44). Catalysed by teichoic acid glycerol-phosphate primase: tagB (SCA_0288).
- CDP-glycerol + 4-O-[(2R)-1-Glycerophospho]-N-acetyl-beta-D-mannosaminyl-(1->4)-N-acetyl-alpha-D-glucosaminyl-diphospho-ditrans,octacis-undecaprenol => PolyGroP-WTA. n CDP-glycerol + 4-O-[(2R)-1-Glycerophospho]-N-acetyl-beta-D-mannosaminyl-(1->4)-N-acetyl-alpha-D-glucosaminyl-diphospho-ditrans,octacis-undecaprenol <=> n CMP + PolyGroP-WTA (R12861, EC 2.7.8.12). Catalysed by CDP-glycerol glycerophosphotransferase: SCA_2150, SCA_2178, SCA_2181, SCA_2184, tagF2 (SCA_2107), tagF (SCA_2109).
- PolyGroP-WTA + UDP-D-glucose => alpha-Glycosylated WTA. n UDP-D-glucose + PolyGroP-WTA <=> n UDP + alpha-Glycosylated WTA (R12862, EC 2.4.1.52). Catalysed by poly(glycerol-phosphate) alpha-glucosyltransferase: tagE (SCA_2110).
- D-Alanine + alpha-Glycosylated WTA => (Ala)1 (Glc)1 (GlcNAc)1 (Gro)2 (ManNAc)1 (*)1 (P)2 (PP-Und)1. ATP + D-Alanine + alpha-Glycosylated WTA <=> AMP + Diphosphate + G13180 (R12863, EC 6.1.1.13). Catalysed by D-alanine--poly(phosphoribitol) ligase subunit 1: dltA; membrane protein involved in D-alanine export: dltB; D-alanine transfer protein: dltD; D-alanine--poly(phosphoribitol) ligase subunit 2: dltC.
- CDP-ribitol + Und-PP-GlcNAc-ManNAc-GroP-RboP => PolyRboP-WTA. n CDP-ribitol + Und-PP-GlcNAc-ManNAc-GroP-RboP <=> n CMP + PolyRboP-WTA (R12865, EC 2.7.8.47). Catalysed by CDP-ribitol ribitolphosphotransferase / teichoic acid ribitol-phosphate polymerase: SCA_2404.
- D-Alanine + beta-Glycosylated WTA => (Ala)1 (Glc)1 (GlcNAc)1 (Gro)1 (ManNAc)1 (Rib-ol)2 (*)1 (P)3 (PP-Und)1. ATP + D-Alanine + beta-Glycosylated WTA <=> AMP + Diphosphate + G13171 (R12867, EC 6.1.1.13). Catalysed by D-alanine--poly(phosphoribitol) ligase subunit 1: dltA; membrane protein involved in D-alanine export: dltB; D-alanine transfer protein: dltD; D-alanine--poly(phosphoribitol) ligase subunit 2: dltC.
- (GlcNAc)1 (Gro)2 (ManNAc)1 (P)2 (PP-Und)1 + CDP-ribitol => (GlcNAc)1 (Gro)2 (ManNAc)1 (Rib-ol)1 (*)1 (P)3 (PP-Und)1. n CDP-ribitol + G13172 <=> n CMP + G13173 (R12869, EC 2.7.8.14). Catalysed by CDP-ribitol ribitolphosphotransferase / teichoic acid ribitol-phosphate polymerase: SCA_2404.
- D-Alanine + alpha-O-GlcNAcylated WTA => (Ala)1 (GlcNAc)2 (Gro)2 (ManNAc)1 (Rib-ol)1 (*)1 (P)3 (PP-Und)1. ATP + D-Alanine + alpha-O-GlcNAcylated WTA <=> AMP + Diphosphate + G13175 (R12871, EC 6.1.1.13). Catalysed by D-alanine--poly(phosphoribitol) ligase subunit 1: dltA; membrane protein involved in D-alanine export: dltB; D-alanine transfer protein: dltD; D-alanine--poly(phosphoribitol) ligase subunit 2: dltC.
- (GlcNAc)1 (Gro)2 (ManNAc)1 (Rib-ol)1 (*)1 (P)3 (PP-Und)1 + UDP-N-acetyl-D-glucosamine => beta-O-GlcNAcylated WTA. n UDP-N-acetyl-D-glucosamine + G13173 <=> n UDP + beta-O-GlcNAcylated WTA (R12872, EC 2.4.1.355). Catalysed by poly(ribitol-phosphate) beta-N-acetylglucosaminyltransferase: SCA_0056.
- D-Alanine + beta-O-GlcNAcylated WTA => (Ala)1 (GlcNAc)2 (Gro)2 (ManNAc)1 (Rib-ol)1 (*)1 (P)3 (PP-Und)1. ATP + D-Alanine + beta-O-GlcNAcylated WTA <=> AMP + Diphosphate + G13177 (R12873, EC 6.1.1.13). Catalysed by D-alanine--poly(phosphoribitol) ligase subunit 1: dltA; membrane protein involved in D-alanine export: dltB; D-alanine transfer protein: dltD; D-alanine--poly(phosphoribitol) ligase subunit 2: dltC.
- D-Alanine + (GlcNAc)2 (Gro)2 (ManNAc)1 (Rib-ol)1 (*)1 (P)3 (PP-Und)1 => (Ala)1 (GlcNAc)2 (Gro)2 (ManNAc)1 (Rib-ol)1 (*)1 (P)3 (PP-Und)1. ATP + D-Alanine + G13178 <=> AMP + Diphosphate + G13179 (R12875, EC 6.1.1.13). Catalysed by D-alanine--poly(phosphoribitol) ligase subunit 1: dltA; membrane protein involved in D-alanine export: dltB; D-alanine transfer protein: dltD; D-alanine--poly(phosphoribitol) ligase subunit 2: dltC.
- UDP-N-acetyl-alpha-D-glucosamine => UDP-2-acetamido-4-dehydro-2,6-dideoxyglucose. UDP-N-acetyl-alpha-D-glucosamine <=> UDP-2-acetamido-4-dehydro-2,6-dideoxyglucose + H2O (R10266, EC 4.2.1.135). Catalysed by UDP-N-acetylglucosamine 4,6-dehydratase: capD (SCA_2026), capD'' (SCA_2353).
- UDP-D-glucose + 1,2-Diacyl-sn-glycerol => beta-Glc-DAG. UDP-D-glucose + 1,2-Diacyl-sn-glycerol <=> UDP + beta-Glc-DAG (R12898, EC 2.4.1.315). Catalysed by processive 1,2-diacylglycerol beta-glucosyltransferase: SCA_0619.
- UDP-D-glucose + beta-Glc-DAG => Glc2-DAG. UDP-D-glucose + beta-Glc-DAG <=> UDP + Glc2-DAG (R12899, EC 2.4.1.315). Catalysed by processive 1,2-diacylglycerol beta-glucosyltransferase: SCA_0619.
- Phosphatidylglycerol + Glc2-DAG => GroP-Glc2DAG. Phosphatidylglycerol + Glc2-DAG <=> 1,2-Diacyl-sn-glycerol + GroP-Glc2DAG (R12900, EC 2.7.8.20). Catalysed by lipoteichoic acid synthase: SCA_0366.
- Phosphatidylglycerol + GroP-Glc2DAG => Polyglycerolphosphate lipoteichoic acid. n Phosphatidylglycerol + GroP-Glc2DAG <=> n 1,2-Diacyl-sn-glycerol + Polyglycerolphosphate lipoteichoic acid (R12901). Catalysed by lipoteichoic acid synthase: SCA_0366.
- Phosphatidylglycerol + GroP-Gal-Glc-DAG => Polyglycerolphosphate lipoteichoic acid. n Phosphatidylglycerol + GroP-Gal-Glc-DAG <=> n 1,2-Diacyl-sn-glycerol + Polyglycerolphosphate lipoteichoic acid (R12813). Catalysed by lipoteichoic acid synthase: SCA_0366.

Other genes on the map:
- SCA_0663: putative membrane anchored protein with LytR_cpsA_psr domain [K01005; EC 2.7.8.-]
- SCA_1805: conserved hypothetical protein [K01005; EC 2.7.8.-]
- SCA_1006: putative cell envelope-related transcriptional attenuator [K01005; EC 2.7.8.-]

Name of this pathway: Teichoic acid biosynthesis - Staphylococcus carnosus subsp. carnosus
KEGG pathway sca00552
Class: Metabolism > Glycan biosynthesis and metabolism

Teichoic acids (TAs) are a class of cell surface glycopolymers found in the cell wall of Gram-positive bacteria. They are anionic polymers consisting of glycerol phosphate (GroP) or ribitol phosphate (RboP) repeat units linked by phosphodiester bonds. There are two types of teichoic acids: wall teichoic acid (WTA), which is attached to peptidoglycan by a disaccharide linkage unit, and lipoteichoic acid (LTA), which is attached to the plasma membrane by the Glc-DAG anchor. The repat units of both WTA and LTA may further be modified by glycosyl residues and/or D-alanine esters, generating structural variations.
